Organism: Aestuariibaculum suncheonense. Proteins placed by automatic annotation (unreviewed entries).

Sub-pathway: N(2)-acetyl-L-ornithine from L-glutamate
Step 2 of 4: acetylglutamate kinase (EC 2.7.2.8). Genes: argB (ICJ84_12140, A0A8J6UCA3)
  N-acetyl-L-glutamate + ATP = N-acetyl-L-glutamyl 5-phosphate + ADP [RHEA:14629]
Step 3 of 4: N-acetyl-gamma-glutamyl-phosphate reductase (EC 1.2.1.38). Genes: argC (ICJ84_12170, A0A8J6Q7X7)
  N-acetyl-L-glutamate 5-semialdehyde + phosphate + NADP(+) = N-acetyl-L-glutamyl 5-phosphate + NADPH + H(+) [RHEA:21588]

Sub-pathway: carbamoyl phosphate from bicarbonate
Step 1 of 1: carbamoyl-phosphate synthase (glutamine-hydrolyzing) (EC 6.3.5.5). Genes: carA (ICJ84_02760, A0A8J6QEI8)
  hydrogencarbonate + L-glutamine + 2 ATP + H2O = carbamoyl phosphate + L-glutamate + 2 ADP + phosphate + 2 H(+) [RHEA:18633]
  L-glutamine + H2O = L-glutamate + NH4(+) [RHEA:15889]

Sub-pathway: L-arginine from L-ornithine and carbamoyl phosphate
Step 3 of 3: argininosuccinate lyase (EC 4.3.2.1). Genes: argH (ICJ84_12130, A0A8J6UBT8)
  2-(N(omega)-L-arginino)succinate = fumarate + L-arginine [RHEA:24020]

Not placed at a step:
Member: N-succinylornithine carbamoyltransferase (EC 2.1.3.11). Genes: argF' (ICJ84_12145, A0A8J6QGI4)
  N(2)-succinyl-L-ornithine + carbamoyl phosphate = N(2)-succinyl-L-citrulline + phosphate + H(+) [RHEA:25884]
Other members. Genes: ICJ84_12175 (A0A8J6QWY3)

Pathway: L-arginine biosynthesis (amino-acid biosynthesis) in Aestuariibaculum suncheonense.
